EMBL GEMs Rhizobium lusitanum P1 7: Pyruvate metabolism
Organism: Rhizobium lusitanum P1 7
10 reactions and 12 genes.
The model file names no subsystems; reactions are grouped by the subsystem or pathway that their identifiers have in BiGG, VMH, KEGG or MetaCyc, so a group may be only a fragment of its pathway.

reaction | equation | compartment | EC | gene rule | PMID
Acetate kinase | Acetate + ATP <-> Acetyl phosphate + ADP | cytosol | 2.7.2.15 | WP_037201419.1 | -
Phosphotransacetylase | Acetyl-CoA + Phosphate <-> Acetyl phosphate + Coenzyme A | cytosol | 2.3.1.8 | WP_051964230.1 | -
Acetyl-CoA synthetase | Acetate + ATP + Coenzyme A -> Acetyl-CoA + AMP + Diphosphate | cytosol | 6.2.1.1 | WP_037195645.1 or WP_047561000.1 | -
Lactate racemase | L-Lactate <-> D-Lactate | cytosol | 5.1.2.1 | - | -
D-lactate dehydrogenase | D-Lactate + Nicotinamide adenine dinucleotide <-> H+ + Nicotinamide adenine dinucleotide - reduced + Pyruvate | cytosol | 1.1.1.28 | - | -
Pyruvate decarboxylase | H+ + Pyruvate -> Acetaldehyde + CO2 | cytosol | 4.1.1.1 | WP_013984731.1 | -
Alcohol dehydrogenase  reverse rxn  acetaldehyde   ethanol | Acetaldehyde + H+ + Nicotinamide adenine dinucleotide - reduced -> Ethanol + Nicotinamide adenine dinucleotide | cytosol | 1.1.1.71 | WP_037191253.1 or WP_037201355.1 or WP_092574186.1 | -
Alcohol dehydrogenase (ethanol) | Ethanol + Nicotinamide adenine dinucleotide <-> Acetaldehyde + H+ + Nicotinamide adenine dinucleotide - reduced | cytosol | 1.1.1.71 | WP_037191253.1 or WP_037201355.1 or WP_037202286.1 or WP_047562079.1 or WP_092573262.1 or WP_092574186.1 | -
D-Lactaldehyde NAD+ oxidoreductase (glutathione-formylating) | Reduced glutathione + D-Lactaldehyde + Nicotinamide adenine dinucleotide <-> H+ + (R)-S-Lactoylglutathione + Nicotinamide adenine dinucleotide - reduced | cytosol | - | WP_037202286.1 | -
Oxaloacetate decarboxylase | H+ + Oxaloacetate -> CO2 + Pyruvate | cytosol | 4.1.1.3 | WP_037196320.1 | -

Genes: WP_037201419.1, WP_037195645.1, WP_047561000.1, WP_037191253.1, WP_037201355.1, WP_092574186.1, WP_037202286.1, WP_047562079.1, WP_092573262.1, WP_037196320.1, WP_051964230.1, WP_013984731.1